Lipoprotein biosynthesis (signal peptide cleavage) in Psittacicella gerlachiana

Class: Protein modification. Proteins placed by automatic annotation (unreviewed entries).

Other members. Genes: lspA (CKF59_06410, A0A3A1Y857)
